Cell wall organisation > cutin and suberin > cutin polyester biosynthesis
Lactuca sativa, MapMan bin assignment (PLAZA 5.0)

Identifier: 21.9.5
Parent bin: Cell wall organisation > cutin and suberin
Child terms with annotated genes: Cell wall organisation > cutin and suberin > cutin polyester biosynthesis > lysophospholipase (BDG) (3); Cell wall organisation > cutin and suberin > cutin polyester biosynthesis > cutin synthase (CD) (9); Cell wall organisation > cutin and suberin > cutin polyester biosynthesis > cutin synthase (DCR) (1)

Cell wall organisation > cutin and suberin > cutin polyester biosynthesis > lysophospholipase (BDG) (3):
- Lsat_1_v5_gn_3_10740
- Lsat_1_v5_gn_6_9340
- Lsat_1_v5_gn_6_81860

Cell wall organisation > cutin and suberin > cutin polyester biosynthesis > cutin synthase (CD) (9):
- Lsat_1_v5_gn_2_107300
- Lsat_1_v5_gn_2_107421
- Lsat_1_v5_gn_2_15680
- Lsat_1_v5_gn_2_15760
- Lsat_1_v5_gn_8_3340
- Lsat_1_v5_gn_8_3361
- Lsat_1_v5_gn_8_3401
- Lsat_1_v5_gn_8_90301
- Lsat_1_v5_gn_9_46021

Cell wall organisation > cutin and suberin > cutin polyester biosynthesis > cutin synthase (DCR) (1):
- Lsat_1_v5_gn_2_132821
